MapMan bin: Cell cycle organisation > cytokinesis > endoplasmic reticulum (ER) reorganisation > regulatory E3 ubiquitin protein ligase (LUNAPARK)
Species: Saccharum spontaneum
Database: MapMan bin assignment (PLAZA 5.0)
Identifier: 13.4.5.3
Parent bin: Cell cycle organisation > cytokinesis > endoplasmic reticulum (ER) reorganisation

Genes assigned to this bin (7):
Sspon.08G0018650-1B Sspon.04G0007900-1A Sspon.04G0007900-3D Sspon.05G0001170-1A Sspon.04G0007900-1P Sspon.04G0007900-2C Sspon.04G0007900-2P
